Fatty acid biosynthesis in Candidatus Venteria ishoeyi

Class: Lipid metabolism. Proteins placed by automatic annotation (unreviewed entries).

Member: enoyl-[acyl-carrier-protein] reductase (NADH) (EC 1.3.1.9). Genes: fabI_1 (MBHS_05031, A0A1H6FGH0)
  a 2,3-saturated acyl-[ACP] + NAD(+) = a (2E)-enoyl-[ACP] + NADH + H(+) [RHEA:10240]
Member: beta-ketoacyl-[acyl-carrier-protein] synthase III (EC 2.3.1.180). Genes: fabH (MBHS_01509, A0A1H6F9G2)
  malonyl-[ACP] + acetyl-CoA + H(+) = 3-oxobutanoyl-[ACP] + CO2 + CoA [RHEA:12080]
Member: 3-hydroxyacyl-[acyl-carrier-protein] dehydratase (EC 4.2.1.59); trans-2-decenoyl-[acyl-carrier-protein] isomerase (EC 5.3.3.14). Genes: fabA (MBHS_03281, A0A1H6FE12)
  a (3R)-hydroxyacyl-[ACP] = a (2E)-enoyl-[ACP] + H2O [RHEA:13097]
  (3R)-hydroxydecanoyl-[ACP] = (2E)-decenoyl-[ACP] + H2O [RHEA:41860]
  (2E)-decenoyl-[ACP] = (3Z)-decenoyl-[ACP] [RHEA:23568]
Member: 3-oxoacyl-[acyl-carrier-protein] reductase (EC 1.1.1.100). Genes: fabG_1 (MBHS_01513, A0A1H6F664)
  a (3R)-hydroxyacyl-[ACP] + NADP(+) = a 3-oxoacyl-[ACP] + NADPH + H(+) [RHEA:17397]
Member: beta-ketoacyl-[acyl-carrier-protein] synthase I (EC 2.3.1.41). Genes: fabB (MBHS_03282, A0A1H6FBF1)
  a fatty acyl-[ACP] + malonyl-[ACP] + H(+) = a 3-oxoacyl-[ACP] + holo-[ACP] + CO2 [RHEA:22836]
  (3Z)-decenoyl-[ACP] + malonyl-[ACP] + H(+) = 3-oxo-(5Z)-dodecenoyl-[ACP] + holo-[ACP] + CO2 [RHEA:54940]
Member: beta-ketoacyl-[acyl-carrier-protein] synthase I (EC 2.3.1.41); beta-ketoacyl-[acyl-carrier-protein] synthase II (EC 2.3.1.179). Genes: fabF (MBHS_01515, A0A1H6F680)
  a fatty acyl-[ACP] + malonyl-[ACP] + H(+) = a 3-oxoacyl-[ACP] + holo-[ACP] + CO2 [RHEA:22836]
  (9Z)-hexadecenoyl-[ACP] + malonyl-[ACP] + H(+) = 3-oxo-(11Z)-octadecenoyl-[ACP] + holo-[ACP] + CO2 [RHEA:55040]
Other members. Genes: acpP (MBHS_01514, A0A1H6F8L4), accB (MBHS_02491, A0A1H6F936)
